Pathway: Nicotinate and nicotinamide metabolism - Lytechinus variegatus (green sea urchin)
KEGG pathway lvg00760
Organism: Lytechinus variegatus (green sea urchin) (Eukaryotes > Animals > other Deuterostomes > Echinoderms)
Derived from the reference map by orthology, which does not show that the pathway is active here.
Class: Metabolism > Metabolism of cofactors and vitamins

[NAD biosynthesis, aspartate => quinolinate => NAD (module M00115, partly present)]
Step 1: L-Aspartate => Iminoaspartate. L-Aspartate + NAD+ <=> Iminoaspartate + NADH + H+ (R07410, EC 1.4.1.21). Catalysed by aspartate dehydrogenase: 121409270. Alternatively: L-Aspartate + NADP+ <=> Iminoaspartate + NADPH + H+ (R07407, EC 1.4.1.21). Catalysed by aspartate dehydrogenase: 121409270.
Step 2: Iminoaspartate => Quinolinate. Reaction R04292. No gene is listed for this step.
Step 3: Quinolinate => Nicotinate D-ribonucleotide. Nicotinate D-ribonucleotide + Diphosphate + CO2 <=> Quinolinate + 5-Phospho-alpha-D-ribose 1-diphosphate (R03348, EC 2.4.2.19). Catalysed by nicotinate-nucleotide pyrophosphorylase (carboxylating): qprt (121408823).
Step 4: Nicotinate D-ribonucleotide <=> Deamino-NAD+. ATP + Nicotinate D-ribonucleotide <=> Diphosphate + Deamino-NAD+ (R03005, EC 2.7.7.1, 2.7.7.18). Catalysed by nicotinamide mononucleotide adenylyltransferase: nmnat1 (121424770).
Step 5: Deamino-NAD+ => NAD+. ATP + Deamino-NAD+ + L-Glutamine + H2O <=> AMP + Diphosphate + NAD+ + L-Glutamate (R00257, EC 6.3.5.1). Catalysed by NAD+ synthase (glutamine-hydrolysing): 121405961.

[Further reactions]
* Nicotinate D-ribonucleotide <=> Nicotinate. Nicotinate D-ribonucleotide + Diphosphate + ADP + Orthophosphate <=> Nicotinate + 5-Phospho-alpha-D-ribose 1-diphosphate + ATP + H2O + H+ (R01724, EC 6.3.4.21). Catalysed by nicotinate phosphoribosyltransferase: naprt (121422774).
* Nicotinate D-ribonucleotide => Nicotinate D-ribonucleoside. Nicotinate D-ribonucleotide + H2O <=> Nicotinate D-ribonucleoside + Orthophosphate (R03346, EC 3.1.3.5). Catalysed by 5'-nucleotidase: 121408704, nt5c2 (121424807); 5'-nucleotidase: 121407969, 121413502, 121413564, 121414179, 121414202.
* Nicotinate D-ribonucleoside <=> Nicotinate. Nicotinate D-ribonucleoside + Orthophosphate <=> Nicotinate + alpha-D-Ribose 1-phosphate + H+ (R02295, EC 2.4.2.1). Catalysed by purine-nucleoside phosphorylase: 121405916, 121407499, 121421649.
* Deamino-NAD+ => Nicotinate D-ribonucleotide. Deamino-NAD+ + H2O <=> AMP + Nicotinate D-ribonucleotide (R03004, EC 3.6.1.22, 3.6.1.9). Catalysed by ectonucleotide pyrophosphatase/phosphodiesterase family member 1/3: 121431079, 121431319; NAD+ diphosphatase: 121416120, nudt13 (121431869).
* NAD+ => Nicotinamide. NAD+ + H2O <=> Nicotinamide + ADP-ribose (R00102, EC 3.2.2.6). Catalysed by ADP-ribosyl cyclase 1: 121418476, 121419085, 121420058, 121430083; ADP-ribosyl cyclase 2: 121430039; NAD(+) hydrolase SARM1: sarm1 (121408753).
* NAD+ => Nicotinamide D-ribonucleotide. NAD+ + H2O <=> AMP + Nicotinamide D-ribonucleotide (R00103, EC 3.6.1.22, 3.6.1.9). Catalysed by ectonucleotide pyrophosphatase/phosphodiesterase family member 1/3: 121431079, 121431319; NAD+ diphosphatase: 121416120, nudt13.
* Nicotinamide D-ribonucleotide <=> NAD+. ATP + Nicotinamide D-ribonucleotide <=> Diphosphate + NAD+ (R00137, EC 2.7.7.1, 2.7.7.18). Catalysed by nicotinamide mononucleotide adenylyltransferase: nmnat1.
* NAD+ => NADP+. ATP + NAD+ <=> ADP + NADP+ (R00104, EC 2.7.1.23). Catalysed by NAD+ kinase: nadk2 (121423570), nadk (121427327).
* NADP+ => Nicotinamide. NADP+ + Nicotinate <=> Nicotinamide + Nicotinic acid adenine dinucleotide phosphate (R00119, EC 2.4.99.20). Catalysed by ADP-ribosyl cyclase 1: 121418476, 121419085, 121420058, 121430083; ADP-ribosyl cyclase 2: 121430039.
* NAD+ => Nicotinamide. NAD+ + Histone N6-acetyl-L-lysine + H2O <=> Nicotinamide + Histone-L-lysine + O-Acetyl-ADP-ribose + H+ (R10633, EC 2.3.1.286). Catalysed by NAD-dependent protein deacetylase sirtuin 1: 121431814; NAD-dependent protein deacetylase sirtuin 2: 121418874, 121418875; NAD-dependent protein deacetylase sirtuin 3: sirt3 (121421399); NAD-dependent protein deacetylase/lipoamidase sirtuin 4: sirt4 (121409103); NAD-dependent protein deacetylase sirtuin 5: sirt5 (121425065); NAD-dependent protein deacetylase sirtuin 6: 121415467; NAD-dependent protein deacetylase sirtuin 7: 121422449.
* NAD+ => Nicotinamide. NAD+ + Protein N6-acetyl-L-lysine + H2O <=> Nicotinamide + Protein lysine + O-Acetyl-ADP-ribose + H+ (R10634, EC 2.3.1.286). Catalysed by NAD-dependent protein deacetylase sirtuin 1: 121431814; NAD-dependent protein deacetylase sirtuin 2: 121418874, 121418875; NAD-dependent protein deacetylase sirtuin 3: sirt3; NAD-dependent protein deacetylase/lipoamidase sirtuin 4: sirt4; NAD-dependent protein deacetylase sirtuin 5: sirt5; NAD-dependent protein deacetylase sirtuin 6: 121415467; NAD-dependent protein deacetylase sirtuin 7: 121422449.
* NAD+ <=> NADP+. NADPH + NAD+ + H+ <=> NADP+ + NADH + H+ (R13176, EC 7.1.1.1). Catalysed by proton-translocating NAD(P)+ transhydrogenase: nnt (121411272).
* Nicotinamide D-ribonucleotide <=> Nicotinamide. Nicotinamide D-ribonucleotide + Diphosphate <=> Nicotinamide + 5-Phospho-alpha-D-ribose 1-diphosphate (R01271, EC 2.4.2.12). Catalysed by nicotinamide phosphoribosyltransferase: 121411831.
* Nicotinamide D-ribonucleotide => Nicotinamide-beta-riboside. Nicotinamide D-ribonucleotide + H2O <=> Nicotinamide-beta-riboside + Orthophosphate (R02323, EC 3.1.3.5). Catalysed by 5'-nucleotidase: 121408704, nt5c2; 5'-nucleotidase: 121407969, 121413502, 121413564, 121414179, 121414202.
* Nicotinamide-beta-riboside <=> Nicotinamide. Nicotinamide-beta-riboside + Orthophosphate <=> Nicotinamide + alpha-D-Ribose 1-phosphate (R02294, EC 2.4.2.1). Catalysed by purine-nucleoside phosphorylase: 121405916, 121407499, 121421649.

[Modules complete in this genome]
* NAD biosynthesis, tryptophan => quinolinate => NAD (M00912)
